Protein biosynthesis > organelle machinery > plastidial ribosome > plastidial ribosome-associated proteins > ribosome biogenesis factor (PAC)
Durio zibethinus, MapMan bin assignment (PLAZA 5.0)

Identifier: 17.7.2.3.2
Parent bin: Protein biosynthesis > organelle machinery > plastidial ribosome > plastidial ribosome-associated proteins

Genes assigned to this bin (1):
- Duzib138G0992
